Organism: Lentzea flaviverrucosa. Proteins placed by automatic annotation (unreviewed entries).

Member: glycine hydroxymethyltransferase (EC 2.1.2.1). Genes: glyA (SAMN05216195_105442, A0A1H9PX42), glyA (SAMN05216195_109134, A0A1H9UU61), glyA (SAMN05216195_122128, A0A1H9XXH1)
  (6R)-5,10-methylene-5,6,7,8-tetrahydrofolate + glycine + H2O = (6S)-5,6,7,8-tetrahydrofolate + L-serine [RHEA:15481]
Member: methylenetetrahydrofolate reductase (NADH) (EC 1.5.1.54); methylenetetrahydrofolate reductase [NAD(P)H] (EC 1.5.1.20). Genes: SAMN05216195_12133 (A0A1H9XWP5)
  (6S)-5-methyl-5,6,7,8-tetrahydrofolate + NAD(+) = (6R)-5,10-methylene-5,6,7,8-tetrahydrofolate + NADH + H(+) [RHEA:19821]
Member: methylenetetrahydrofolate dehydrogenase (NADP(+)) (EC 1.5.1.5); methenyltetrahydrofolate cyclohydrolase (EC 3.5.4.9). Genes: folD (SAMN05216195_10864, A0A1H9TNB9)
  (6R)-5,10-methylene-5,6,7,8-tetrahydrofolate + NADP(+) = (6R)-5,10-methenyltetrahydrofolate + NADPH [RHEA:22812]
  (6R)-5,10-methenyltetrahydrofolate + H2O = (6R)-10-formyltetrahydrofolate + H(+) [RHEA:23700]

Pathway: tetrahydrofolate interconversion (one-carbon metabolism) in Lentzea flaviverrucosa.
